MapMan bin: Solute transport > primary active transport > P-type ATPase superfamily > P2 family > P2A-type calcium cation-transporting ATPase (ECA)
Species: Lactuca sativa
Database: MapMan bin assignment (PLAZA 5.0)
Identifier: 24.1.2.2.1
Parent bin: Solute transport > primary active transport > P-type ATPase superfamily > P2 family

Genes assigned to this bin (4):
Lsat_1_v5_gn_5_167061 Lsat_1_v5_gn_7_2840 Lsat_1_v5_gn_8_78840 Lsat_1_v5_gn_9_76580
